Lipoprotein biosynthesis (diacylglyceryl transfer) in Hallerella succinigenes

Class: Protein modification. Proteins placed by automatic annotation (unreviewed entries).

Member: phosphatidylglycerol--prolipoprotein diacylglyceryl transferase (EC 2.5.1.145). Genes: lgt (BGX16_2444, A0A2M9A9Q5)
  L-cysteinyl-[prolipoprotein] + a 1,2-diacyl-sn-glycero-3-phospho-(1'-sn-glycerol) = an S-1,2-diacyl-sn-glyceryl-L-cysteinyl-[prolipoprotein] + sn-glycerol 1-phosphate + H(+) [RHEA:56712]
